# Two-component system - Fusobacterium animalis 7_1
KEGG pathway fne02020
Organism: Fusobacterium animalis 7_1 (Prokaryotes > Bacteria > Fusobacteriota > Fusobacterium)
Derived from the reference map by orthology, which does not show that the pathway is active here.
Class: Environmental Information Processing > Signal transduction

Two-component signal transduction systems enable bacteria to sense, respond, and adapt to changes in their environment or in their intracellular state. Each two-component system consists of a sensor protein-histidine kinase (HK) and a response regulator (RR). In the prototypical two-component pathway, the sensor HK phosphorylates its own conserved His residue in response to a signal(s) in the environment. Subsequently, the phosphoryl group of HK is transferred onto a specific Asp residue on the RR. The activated RR can then effect changes in cellular physiology, often by regulating gene expression. Two-component pathways thus often enable cells to sense and respond to stimuli by inducing changes in transcription.

[Interactions and regulation (reference wiring, genes placed by orthology)]
* FSDG_00706 [rpoN] induces expression of FSDG_02258 [pilA].
* FSDG_00205 [arlS] activates FSDG_00204 [arlR] by phosphorylation.
* Pyruvate activates FSDG_02127 [pyrS].
* FSDG_02127 [pyrS] activates FSDG_02126 [pyrR] by phosphorylation.

[Genes]
* FSDG_00205: hypothetical protein [K18940; EC 2.7.13.3]
* FSDG_00204: hypothetical protein [K18941]
* FSDG_01195: [citrate (Pro-3S)-lyase] ligase [K01910; EC 6.2.1.22]
* FSDG_01197: citrate lyase acyl carrier protein [K01646]
* FSDG_01367: citrate lyase acyl carrier protein [K01646]
* FSDG_01198: citrate (Pro-3S)-lyase, beta subunit [K01644; EC 4.1.3.34]
* FSDG_01368: citrate (Pro-3S)-lyase, beta subunit [K01644; EC 4.1.3.34]
* FSDG_01199: citrate lyase, alpha subunit [K01643; EC 2.8.3.10]
* FSDG_01369: citrate lyase, alpha subunit [K01643; EC 2.8.3.10]
* FSDG_01194: holo-ACP synthase CitX [K05964; EC 2.7.7.61]
* FSDG_01366: triphosphoribosyl-dephospho-CoA synthase CitG [K05966; EC 2.4.2.52]
* FSDG_02127: hypothetical protein [K27884; EC 2.7.13.3]
* FSDG_02126: hypothetical protein [K27885]
* FSDG_02022: hypothetical protein [K07678; EC 2.7.13.3]
* FSDG_00184: hypothetical protein [K01915; EC 6.3.1.2]
* FSDG_01984: 3-oxoacid CoA-transferase,
* FSDG_01985: 3-oxoacid CoA-transferase,
* FSDG_01983: TIGR00366 family protein [K02106]
* FSDG_01047: acetyl-CoA C-acetyltransferase [K00626; EC 2.3.1.9]
* FSDG_00706: RNA polymerase sigma-54 factor [K03092]
* FSDG_02258: prepilin-type N-terminal cleavage/methylation domain-containing protein [K02650]
* FSDG_00207: hypothetical protein [K11688]
* FSDG_00208: hypothetical protein [K11689]
* FSDG_00209: TRAP transporter, DctM subunit [K11690]
* FSDG_01297: glutaminase [K01425; EC 3.5.1.2]
* FSDG_02093: hypothetical protein [K07718; EC 2.7.13.3]
* FSDG_00191: hypothetical protein [K12340]
